# LOC107433148 targets

Organism: Ziziphus jujuba
Source: PlantRegMap
Method: promoter scan with the factor's binding motif, no further support

Genes with the motif in their promoter (772):
LOC107430179, LOC107409082, LOC107424171, LOC107407877, LOC107407804, LOC107415698, LOC107418962, LOC107409114, LOC107426909, LOC107408668, LOC107408237, LOC107426474, LOC107430623, LOC107408626, LOC107418782, LOC107408236, LOC107415583, LOC107404779, LOC107408986, LOC107423709, LOC107408662, LOC107408829, LOC107408040, LOC107408037, LOC107409329,
LOC107435102, LOC107408082, LOC107408390, LOC107409209, LOC107420528, LOC107408978, LOC107408307, LOC107409150, LOC107425317, LOC107405254, LOC107408393, LOC107425216, LOC107403691, LOC107409498, LOC107427991, LOC107425711, LOC107408366, LOC107408206, LOC107409366, LOC107405826, LOC107407209, LOC107430079, LOC107415223, TRNAP-AGG, LOC107411574,
LOC107418294, LOC107431768, LOC107408319, LOC107413529, LOC107403430, LOC107410422, LOC107428067, LOC107428873, LOC107409243, LOC107408045, LOC107417702, LOC107425059, LOC107408699, LOC107412645, LOC107429953, LOC107409196, LOC107408363, LOC107435283, LOC107429351, LOC107403384, LOC107416539, LOC107420973, LOC107408973, LOC107403943, LOC107416858,
LOC107414048, LOC107405357, LOC107421739, LOC107412876, LOC107407532, LOC107405430, LOC107435279, LOC107407645, LOC107408487, LOC107427797, LOC107408032, LOC107420920, LOC107405448, LOC107408994, LOC107410212, LOC107408061, LOC107432262, LOC107408472, LOC107407356, LOC107429591, LOC107431403, LOC107406958, LOC107418567, LOC107416076, LOC107430618,
LOC107424089, LOC107414520, LOC107407620, LOC107430449, LOC107406657, LOC107409646, LOC107434852, LOC107408033, LOC107425267, LOC107416574, LOC107426665, LOC107407624, LOC107407918, LOC107409383, LOC107408391, LOC107407050, LOC107407533, LOC107427786, LOC107433930, LOC107407247, LOC107409390, LOC107429606, TRNAF-GAA, LOC107409238, LOC107408200,
LOC107407971, LOC107411136, LOC107410574, LOC107422318, LOC107434887, LOC107430167, LOC107414131, LOC107409647, LOC107403282, LOC107412543, LOC107407919, LOC107420555, LOC107429838, LOC107433353, LOC107408340, LOC107404758, LOC107415792, LOC107407495, LOC107419569, LOC107413627, LOC107408261, LOC107407905, LOC107405656, LOC107408471, LOC107429475,
LOC107408227, LOC107424059, LOC107434483, LOC107415890, LOC107408308, LOC107417413, LOC107427824, LOC107408371, LOC107431761, LOC107408421, LOC107407148, LOC107407838, LOC107417545, LOC107428834, LOC107418420, LOC107408073, LOC107416369, LOC107423510, LOC107431064, LOC107409790, LOC107409365, LOC107421200, LOC107408139, LOC107426919, LOC107408296,
LOC107428583, LOC107416008, LOC107423917, LOC107408379, LOC107412235, LOC107430526, LOC107412287, LOC107403329, LOC107413203, LOC107409187, LOC107408075, LOC107426856, LOC107411020, LOC107408140, LOC107410007, LOC107419487, LOC107433302, LOC107408272, LOC107429368, LOC107407673, LOC107425227, LOC107408335, LOC107429566, LOC107420490, LOC107407856,
LOC107408825, LOC107407902, LOC107408745, LOC107425888, LOC107409578, LOC107415400, LOC107409003, LOC107408918, LOC107430272, LOC107408321, LOC107428429, LOC107409449, LOC107416724, LOC107423710, LOC107404720, LOC107411500, LOC107433136, LOC107409039, LOC107405791, LOC107408722, LOC107428056, TRNAA-CGC, LOC107404225, LOC107419757, LOC107406106,
LOC107435678, LOC107409145, LOC107422834, LOC107408632, LOC107427363, LOC107422508, LOC107420932, TRNAK-CUU, LOC107416953, LOC107415371, LOC107408670, LOC107409501, LOC107409027, LOC107433703, LOC107428822, LOC107412902, LOC107408126, LOC107408420, LOC107432117, LOC107419216, LOC107408429, LOC107408702, LOC107409267, LOC107420873, LOC107413981,
LOC107408652, LOC107430448, LOC107425588, LOC107409400, LOC107433789, LOC107403794, LOC107423853, LOC107408484, LOC107432287, LOC107408719, LOC107434101, LOC107408141, LOC107427782, LOC107407063, LOC107407546, LOC107407167, LOC107406432, LOC107433366, LOC107419946, LOC107411272, LOC107408952, LOC107419751, LOC107405953, LOC107409569, LOC107405139,
LOC107428612, LOC107408341, LOC107407243, LOC107406195, LOC107406327, LOC107408826, LOC107423848, LOC107429402, LOC107429637, LOC107432962, LOC107408639, LOC107434716, LOC107426680, LOC107420221, LOC107412981, LOC107420696, LOC107434472, LOC107407037, LOC107407425, LOC107419793, LOC107421478, LOC107408438, LOC107410658, LOC107408830, LOC107408396,
LOC107408388, LOC107408383, LOC107435242, LOC107429272, LOC107403923, LOC107408573, LOC107408010, LOC107405316, LOC107407496, LOC107413317, LOC107408603, LOC107409725, LOC107408919, LOC107414139, LOC107407547, LOC107407244, LOC107408979, LOC107429247, LOC107426771, LOC107434588, LOC107434162, LOC107403463, LOC107426067, LOC107420628, LOC107410588,
LOC107426091, LOC107406751, LOC107407734, LOC107409607, LOC107421491, LOC107407623, LOC107407267, LOC107404461, LOC107409119, LOC107408835, LOC107418321, LOC107404032, LOC107406368, LOC107409464, LOC107415423, LOC107408499, LOC107424124, LOC107414623, LOC107409067, LOC107422908, LOC107430311, LOC107407326, LOC107409563, LOC107412793, LOC107411177,
LOC107424811, LOC107407596, LOC107408266, LOC107408679, LOC107409486, LOC107409795, LOC107409719, LOC107407786, LOC107408190, LOC107416555, LOC107408164, LOC107409443, LOC107408797, LOC107424718, LOC107407625, LOC107408927, LOC107419636, LOC107417800, LOC107431044, LOC107423888, TRNAT-UGU, LOC107408430, LOC107414222, LOC107406851, LOC107408627,
LOC107403588, LOC107416099, LOC107422653, LOC107409331, LOC107409171, LOC107408753, LOC107428338, LOC107409055, LOC107433706, LOC107427012, LOC107426741, LOC107428396, LOC107407246, LOC107428633, LOC107430966, LOC107429725, LOC107409248, LOC107426623, LOC107413092, LOC107433721, LOC107408277, LOC107429926, LOC107404220, LOC107409189, LOC107408021,
LOC107409203, LOC107408866, LOC107409228, LOC107432006, LOC107407903, LOC107407849, LOC107418249, LOC107409460, LOC107404352, LOC107407634, LOC107414998, LOC107407828, LOC107409095, LOC107407031, LOC107425451, LOC107421947, LOC107408003, LOC107408405, LOC107435090, LOC107415358, LOC107433813, LOC107408111, LOC107424237, LOC107407972, LOC107414622,
LOC107408318, LOC107422569, LOC107409543, LOC107429181, LOC107408102, LOC107416119, LOC107421522, LOC107422509, LOC107408385, LOC107408903, LOC107405570, LOC107408334, LOC107417613, LOC107407906, TRNAV-AAC, LOC107410105, LOC107432528, LOC107407907, LOC107415381, LOC107409698, LOC107433455, LOC107408353, LOC107416524, LOC107408260, LOC107417910,
LOC107403475, LOC107411168, LOC107428568, LOC107414258, LOC107406230, LOC107409066, LOC107418553, LOC107407475, LOC107408892, LOC107408854, LOC107411443, LOC107407635, LOC107409158, LOC107408359, LOC107428524, LOC107412566, LOC107416048, LOC107421570, LOC107413214, LOC107409706, LOC107408435, LOC107408588, LOC107409160, LOC107434888, LOC107415825,
LOC107407741, LOC107409664, LOC107406582, LOC107406984, LOC107410445, LOC107414432, TRNAT-GGU, LOC107419978, LOC107408060, LOC107425624, LOC107417381, LOC107408113, LOC107409231, LOC107423037, LOC107418561, LOC107428155, LOC107407742, LOC107411364, LOC107415740, LOC107424713, LOC107407370, LOC107429585, LOC107435392, LOC107410712, LOC107405641,
LOC107412710, LOC107416683, LOC107426804, LOC107409087, LOC107432602, LOC107406025, LOC107403449, TRNAE-CUC, LOC107408972, LOC107408796, LOC107429603, LOC107413734, LOC107431970, LOC107409397, LOC107413525, LOC107429827, LOC107429075, LOC107426068, LOC107407857, LOC107413484, LOC107420064, LOC107409672, LOC107409675, LOC107408704, LOC107408458,
LOC107408613, LOC107408562, LOC107409206, LOC107430077, LOC107408551, LOC107407989, LOC107409640, LOC107418267, LOC107412808, LOC107407245, LOC107410337, LOC107415450, LOC107432230, LOC107425583, LOC107404697, LOC107418382, LOC107416424, LOC107429246, LOC107413426, LOC107407612, LOC107408079, LOC107431316, LOC107432679, LOC107408900, LOC107408711,
LOC107409294, LOC107407251, LOC107409273, LOC107433049, LOC107419271, LOC107404553, LOC107406034, LOC107409616, LOC107406602, LOC107418904, LOC107408389, LOC107408081, LOC107409111, TRNAE-UUC, LOC107408985, LOC107410094, LOC107407916, LOC107409029, LOC107408267, LOC107433523, LOC107409458, LOC107416038, LOC107420239, LOC107408731, LOC107430145,
LOC107429679, LOC107409463, LOC107417509, LOC107423845, LOC107415123, LOC107434485, LOC107432894, LOC107432329, LOC107425450, LOC107407494, LOC107414985, LOC107412356, LOC107409069, LOC107408357, LOC107425060, LOC107411321, LOC107409677, LOC107407952, LOC107431657, LOC107409803, LOC107432031, LOC107427993, LOC107421623, LOC107429735, LOC107407787,
LOC107409054, LOC107409001, LOC107405412, LOC107423075, LOC107413506, LOC107413157, LOC107416386, TRNAR-UCU, LOC107427288, LOC107406652, LOC107433130, LOC107408304, LOC107432141, LOC107408271, LOC107404595, LOC107408302, LOC107408210, LOC107407726, LOC107429825, LOC107434349, LOC107435658, LOC107407526, LOC107416685, LOC107408364, LOC107415975,
LOC107411775, LOC107410865, LOC107432914, LOC107434495, LOC107404520, LOC107409256, LOC107408475, LOC107417598, LOC107409601, LOC107408682, LOC107407917, LOC107435183, LOC107408648, LOC107417716, LOC107419931, LOC107408322, LOC107409213, LOC107412707, LOC107410681, LOC107407069, LOC107428172, LOC107419663, LOC107431714, LOC107423586, LOC107421672,
LOC107435140, LOC107432667, LOC107408114, LOC107409428, LOC107425973, LOC107406394, LOC107425320, LOC107413329, LOC107413123, LOC107425732, LOC107427478, LOC107408406, LOC107406648, LOC107404800, LOC107409128, LOC107414371, LOC107431400, LOC107407617, LOC107430845, LOC107409515, LOC107419952, LOC107409686, LOC107409133, LOC107434346, LOC107408842,
LOC107412869, LOC107427631, LOC107424383, LOC107407644, LOC107416579, LOC107407757, LOC107432357, LOC107409321, LOC107427957, LOC107429341, LOC107408295, LOC107414320, LOC107409924, LOC107407827, LOC107409507, LOC107409037, LOC107424685, LOC107408038, LOC107430802, LOC107409387, LOC107419698, LOC107425558, LOC107432796, LOC107418245, LOC107407953,
LOC107405056, LOC107407582, LOC107421674, LOC107424925, LOC107407441, LOC107408893, LOC107419214, LOC107421785, LOC107407915, LOC107409432, LOC107408209, LOC107408264, LOC107409222, LOC107415247, LOC107408044, LOC107431072, LOC107430434, LOC107420542, LOC107428321, LOC107421082, LOC107408369, LOC107423987, LOC107420936, LOC107407833, LOC107434246,
LOC107413210, LOC107421758, LOC107430207, LOC107409610, LOC107428487, LOC107424592, LOC107433584, LOC107431632, LOC107409086, LOC107409170, LOC107427864, LOC107421343, LOC107425504, LOC107409314, TRNAR-ACG, LOC107420365, LOC107410336, LOC107404027, LOC107408092, LOC107408270, LOC107409549, LOC107408022, LOC107426723, LOC107409139, LOC107408584,
LOC107415550, LOC107407549, LOC107430837, LOC107410099, LOC107417852, LOC107403421, LOC107412021, LOC107407858, LOC107409583, LOC107405979, LOC107408036, LOC107409796, LOC107406692, LOC107422900, LOC107409526, LOC107406174, LOC107430898, LOC107423996, LOC107408553, LOC107433089, LOC107408127, LOC107408888

Product: ethylene-responsive transcription factor RAP2-3
